A KEGG organism pathway
Organism: Actinomyces howellii (Prokaryotes > Bacteria > Actinomycetota > Actinomyces)
Projected from a reference pathway through KEGG orthologs, so not all of it need apply to this organism.

Genes:
rnc (NCTC11636_00108): Ribonuclease 3 [K03685; EC 3.1.26.3]
orn (NCTC11636_02626): Oligoribonuclease [K13288; EC 3.1.-.-]

Name of this pathway: Ribosome biogenesis in eukaryotes - Actinomyces howellii
KEGG pathway ahw03008
Class: Genetic Information Processing > Translation
